L-arginine degradation via ADI pathway in Glutamicibacter uratoxydans

Class: Amino-acid degradation. Proteins placed by automatic annotation (unreviewed entries).

Sub-pathway: carbamoyl phosphate from L-arginine
Step 1 of 2: arginine deiminase (EC 3.5.3.6). Genes: arcA (AUR04nite_21290, A0A4Y4DPR5)
  L-arginine + H2O = L-citrulline + NH4(+) [RHEA:19597]
